MapMan bin: Cytoskeleton organisation > microfilament network > actin polymerisation > formin actin filament elongation factor activities > group-I formin
Species: Pisum sativum
Database: MapMan bin assignment (PLAZA 5.0)
Identifier: 20.2.2.6.1
Parent bin: Cytoskeleton organisation > microfilament network > actin polymerisation > formin actin filament elongation factor activities

Genes assigned to this bin (14):
- Psat0s2917g0120
- Psat2g114160
- Psat2g170920
- Psat3g100680
- Psat4g082160
- Psat4g128240
- Psat4g159640
- Psat5g249680
- Psat5g265840
- Psat5g289840
- Psat6g150640
- Psat7g119120
- Psat7g136440
- Psat7g197920
